Protein homeostasis > ubiquitin-proteasome system > ubiquitin-fold protein conjugation > Cullin-based ubiquitylation complexes > CUL3-BTB E3 ubiquitin ligase complexes > scaffold component CUL3
Lupinus albus, MapMan bin assignment (PLAZA 5.0)

Identifier: 19.2.2.8.2.1
Parent bin: Protein homeostasis > ubiquitin-proteasome system > ubiquitin-fold protein conjugation > Cullin-based ubiquitylation complexes > CUL3-BTB E3 ubiquitin ligase complexes

Genes assigned to this bin (5):
- Lalb_Chr02g0159661
- Lalb_Chr05g0220421
- Lalb_Chr09g0329331
- Lalb_Chr16g0385851
- Lalb_Chr17g0340591
